Oxidative phosphorylation in Ectocarpus siliculosus

Class: Energy metabolism. Proteins placed by automatic annotation (unreviewed entries).

Member: cytochrome-c oxidase (EC 7.1.1.9). Genes: cox1 (Esilmt44, A0A5K1KEN5)
  4 Fe(II)-[cytochrome c] + O2 + 8 H(+)(in) = 4 Fe(III)-[cytochrome c] + 2 H2O + 4 H(+)(out) [RHEA:11436]
